# Kaladp0047s0272 targets

Organism: Kalanchoe laxiflora
Source: PlantRegMap
Method: promoter scan with the factor's binding motif, no further support

Genes with the motif in their promoter (435):
Kaladp0001s0219 Kaladp0001s0227 Kaladp0001s0313 Kaladp0002s0077 Kaladp0004s0011 Kaladp0008s0015 Kaladp0008s0030 Kaladp0008s0101 Kaladp0008s0138 Kaladp0008s0150 Kaladp0008s0557 Kaladp0008s0618 Kaladp0008s0630 Kaladp0008s0650 Kaladp0008s0655 Kaladp0008s0670 Kaladp0008s0681 Kaladp0008s0682 Kaladp0008s0770 Kaladp0008s0799 Kaladp0008s0862 Kaladp0009s0027 Kaladp0010s0034 Kaladp0011s0023 Kaladp0011s0123
Kaladp0011s0213 Kaladp0011s0217 Kaladp0011s0219 Kaladp0011s0289 Kaladp0011s0298 Kaladp0011s0434 Kaladp0011s0532 Kaladp0011s0549 Kaladp0011s0720 Kaladp0011s0948 Kaladp0011s0974 Kaladp0011s0975 Kaladp0011s0989 Kaladp0011s1035 Kaladp0011s1112 Kaladp0011s1180 Kaladp0011s1217 Kaladp0011s1240 Kaladp0011s1251 Kaladp0011s1346 Kaladp0012s0080 Kaladp0013s0038 Kaladp0015s0034 Kaladp0015s0053 Kaladp0016s0036
Kaladp0016s0121 Kaladp0016s0258 Kaladp0016s0294 Kaladp0016s0346 Kaladp0017s0019 Kaladp0018s0103 Kaladp0018s0109 Kaladp0018s0226 Kaladp0019s0019 Kaladp0019s0082 Kaladp0019s0131 Kaladp0020s0071 Kaladp0020s0129 Kaladp0021s0101 Kaladp0022s0033 Kaladp0022s0038 Kaladp0022s0075 Kaladp0022s0123 Kaladp0023s0046 Kaladp0024s0144 Kaladp0024s0167 Kaladp0024s0261 Kaladp0024s0409 Kaladp0024s0618 Kaladp0024s0627
Kaladp0024s0642 Kaladp0024s0706 Kaladp0024s0716 Kaladp0024s0717 Kaladp0024s0728 Kaladp0024s0871 Kaladp0026s0053 Kaladp0026s0107 Kaladp0026s0114 Kaladp0029s0153 Kaladp0029s0163 Kaladp0031s0075 Kaladp0032s0003 Kaladp0032s0206 Kaladp0032s0339 Kaladp0033s0028 Kaladp0033s0099 Kaladp0033s0132 Kaladp0033s0248 Kaladp0033s0264 Kaladp0033s0287 Kaladp0033s0331 Kaladp0033s0334 Kaladp0034s0010 Kaladp0034s0064
Kaladp0034s0090 Kaladp0034s0108 Kaladp0034s0112 Kaladp0034s0131 Kaladp0034s0148 Kaladp0034s0211 Kaladp0036s0046 Kaladp0036s0084 Kaladp0036s0086 Kaladp0036s0172 Kaladp0036s0218 Kaladp0036s0231 Kaladp0036s0253 Kaladp0036s0266 Kaladp0037s0022 Kaladp0037s0074 Kaladp0037s0087 Kaladp0037s0110 Kaladp0037s0129 Kaladp0037s0165 Kaladp0037s0221 Kaladp0037s0236 Kaladp0037s0403 Kaladp0037s0441 Kaladp0037s0453
Kaladp0038s0032 Kaladp0038s0038 Kaladp0038s0043 Kaladp0038s0097 Kaladp0039s0083 Kaladp0039s0097 Kaladp0039s0140 Kaladp0039s0144 Kaladp0039s0177 Kaladp0039s0210 Kaladp0039s0348 Kaladp0039s0359 Kaladp0039s0606 Kaladp0039s0610 Kaladp0039s0776 Kaladp0040s0257 Kaladp0040s0299 Kaladp0040s0302 Kaladp0040s0338 Kaladp0040s0367 Kaladp0040s0391 Kaladp0040s0532 Kaladp0042s0011 Kaladp0042s0067 Kaladp0042s0072
Kaladp0042s0175 Kaladp0042s0215 Kaladp0042s0292 Kaladp0042s0321 Kaladp0043s0109 Kaladp0043s0218 Kaladp0043s0271 Kaladp0043s0290 Kaladp0044s0059 Kaladp0044s0072 Kaladp0044s0081 Kaladp0045s0006 Kaladp0045s0085 Kaladp0045s0161 Kaladp0045s0266 Kaladp0045s0372 Kaladp0045s0423 Kaladp0045s0490 Kaladp0046s0002 Kaladp0046s0123 Kaladp0046s0255 Kaladp0047s0018 Kaladp0047s0038 Kaladp0047s0160 Kaladp0047s0177
Kaladp0047s0269 Kaladp0048s0027 Kaladp0048s0125 Kaladp0048s0229 Kaladp0048s0255 Kaladp0048s0363 Kaladp0048s0368 Kaladp0048s0473 Kaladp0048s0585 Kaladp0048s0681 Kaladp0048s0724 Kaladp0048s0802 Kaladp0048s0811 Kaladp0048s0833 Kaladp0048s0850 Kaladp0048s0974 Kaladp0049s0038 Kaladp0049s0045 Kaladp0050s0058 Kaladp0050s0085 Kaladp0050s0162 Kaladp0050s0167 Kaladp0050s0275 Kaladp0050s0283 Kaladp0051s0074
Kaladp0053s0204 Kaladp0053s0208 Kaladp0053s0229 Kaladp0053s0280 Kaladp0053s0282 Kaladp0053s0397 Kaladp0053s0548 Kaladp0053s0561 Kaladp0053s0578 Kaladp0053s0601 Kaladp0053s0624 Kaladp0054s0064 Kaladp0055s0021 Kaladp0055s0328 Kaladp0055s0334 Kaladp0056s0029 Kaladp0056s0072 Kaladp0056s0086 Kaladp0056s0149 Kaladp0057s0022 Kaladp0057s0063 Kaladp0058s0109 Kaladp0058s0193 Kaladp0058s0280 Kaladp0058s0281
Kaladp0058s0332 Kaladp0058s0449 Kaladp0058s0512 Kaladp0058s0626 Kaladp0058s0628 Kaladp0058s0653 Kaladp0059s0019 Kaladp0059s0109 Kaladp0059s0151 Kaladp0059s0177 Kaladp0059s0179 Kaladp0059s0323 Kaladp0059s0330 Kaladp0060s0007 Kaladp0060s0008 Kaladp0060s0023 Kaladp0060s0026 Kaladp0060s0042 Kaladp0060s0069 Kaladp0060s0070 Kaladp0060s0097 Kaladp0060s0191 Kaladp0060s0236 Kaladp0060s0417 Kaladp0060s0419
Kaladp0060s0448 Kaladp0060s0451 Kaladp0061s0075 Kaladp0061s0106 Kaladp0061s0136 Kaladp0062s0001 Kaladp0062s0134 Kaladp0063s0060 Kaladp0064s0010 Kaladp0064s0137 Kaladp0065s0016 Kaladp0065s0042 Kaladp0065s0051 Kaladp0066s0047 Kaladp0066s0048 Kaladp0066s0057 Kaladp0066s0058 Kaladp0066s0072 Kaladp0067s0160 Kaladp0067s0166 Kaladp0067s0214 Kaladp0068s0163 Kaladp0068s0269 Kaladp0070s0105 Kaladp0071s0021
Kaladp0071s0059 Kaladp0071s0103 Kaladp0071s0110 Kaladp0071s0111 Kaladp0071s0206 Kaladp0071s0243 Kaladp0071s0314 Kaladp0071s0400 Kaladp0071s0407 Kaladp0071s0410 Kaladp0071s0440 Kaladp0071s0469 Kaladp0072s0045 Kaladp0072s0051 Kaladp0073s0086 Kaladp0074s0047 Kaladp0074s0056 Kaladp0075s0031 Kaladp0076s0041 Kaladp0076s0052 Kaladp0076s0114 Kaladp0076s0175 Kaladp0076s0256 Kaladp0076s0296 Kaladp0076s0367
Kaladp0076s0386 Kaladp0078s0026 Kaladp0079s0079 Kaladp0079s0086 Kaladp0079s0105 Kaladp0080s0092 Kaladp0080s0128 Kaladp0081s0015 Kaladp0081s0249 Kaladp0081s0282 Kaladp0082s0022 Kaladp0082s0083 Kaladp0082s0102 Kaladp0082s0145 Kaladp0083s0025 Kaladp0083s0038 Kaladp0084s0087 Kaladp0085s0035 Kaladp0087s0012 Kaladp0087s0020 Kaladp0087s0029 Kaladp0087s0166 Kaladp0087s0171 Kaladp0089s0049 Kaladp0090s0032
Kaladp0091s0079 Kaladp0091s0161 Kaladp0092s0185 Kaladp0093s0093 Kaladp0093s0153 Kaladp0094s0092 Kaladp0095s0052 Kaladp0095s0080 Kaladp0095s0168 Kaladp0095s0193 Kaladp0095s0313 Kaladp0095s0332 Kaladp0095s0339 Kaladp0095s0353 Kaladp0095s0355 Kaladp0095s0357 Kaladp0095s0388 Kaladp0095s0551 Kaladp0095s0553 Kaladp0095s0560 Kaladp0095s0589 Kaladp0095s0607 Kaladp0095s0608 Kaladp0095s0745 Kaladp0095s0746
Kaladp0095s0772 Kaladp0095s0847 Kaladp0096s0006 Kaladp0096s0068 Kaladp0098s0032 Kaladp0098s0144 Kaladp0099s0096 Kaladp0099s0099 Kaladp0099s0102 Kaladp0099s0139 Kaladp0101s0260 Kaladp0102s0053 Kaladp0102s0101 Kaladp0103s0020 Kaladp0114s0005 Kaladp0114s0007 Kaladp0153s0001 Kaladp0171s0001 Kaladp0192s0024 Kaladp0192s0034 Kaladp0210s0003 Kaladp0213s0001 Kaladp0272s0002 Kaladp0332s0001 Kaladp0356s0002
Kaladp0375s0018 Kaladp0384s0001 Kaladp0395s0003 Kaladp0417s0002 Kaladp0424s0012 Kaladp0426s0002 Kaladp0433s0002 Kaladp0437s0002 Kaladp0457s0025 Kaladp0472s0026 Kaladp0476s0014 Kaladp0476s0018 Kaladp0496s0004 Kaladp0515s0022 Kaladp0515s0101 Kaladp0515s0184 Kaladp0515s0192 Kaladp0520s0009 Kaladp0630s0079 Kaladp0656s0001 Kaladp0658s0001 Kaladp0671s0006 Kaladp0674s0079 Kaladp0674s0099 Kaladp0674s0140
Kaladp0674s0161 Kaladp0748s0007 Kaladp0770s0001 Kaladp0779s0005 Kaladp0791s0003 Kaladp0808s0032 Kaladp0808s0048 Kaladp0809s0007 Kaladp0809s0038 Kaladp0809s0039 Kaladp0809s0052 Kaladp0809s0115 Kaladp0809s0116 Kaladp0844s0013 Kaladp0864s0002 Kaladp0867s0050 Kaladp0891s0016 Kaladp0902s0011 Kaladp0911s0003 Kaladp0922s0001 Kaladp0955s0002 Kaladp0955s0017 Kaladp0967s0009 Kaladp0972s0014 Kaladp1002s0004
Kaladp1006s0012 Kaladp1006s0013 Kaladp1006s0029 Kaladp1016s0011 Kaladp1129s0009 Kaladp1201s0013 Kaladp1262s0003 Kaladp1280s0001 Kaladp1310s0005 Kaladp1310s0014
